Metabolic network seed_Seed214092_1 of Yersinia pestis: one group of reactions.

- acetyl-CoA: 4-hydroxybutanoate CoA transferase (rxn03641): acetyl-CoA + 4-hydroxybutanoate <=> 4-hydroxybutanoyl-CoA + acetate [cytoplasm]. Genes: peg.2001
- Biotin synthase (rxn08180): (4R,5S)-dethiobiotin + sulfur + S-adenosyl-L-methionine => 5'-deoxyadenosine + biotin + H(+) + L-methionine [cytoplasm]. Genes: peg.1276
- thiosulfate:cyanide sulfurtranserase (rxn01416): thiosulfate + hydrogen cyanide <=> thiocyanate + 2 H(+) + sulfite [cytoplasm]. Genes: peg.296

Group: Transferases: transferring sulfur-containing groups (EC 2.8)
